AGORA2 Enterococcus avium ATCC 14025: Tyrosine metabolism
Organism: Enterococcus avium ATCC 14025
4 reactions and 20 genes.

- 3,4-Dihydroxymandelaldehyde + H+ + NADH <-> 3,4-Dihydroxyphenylethyleneglycol + NAD+ in the cytosol. 3, 4-Dihydroxyphenylethyleneglycol:NAD+ Oxidoreductase (EC 1.1.1.1), encoded by g.29873.CDS.771 or g.29873.CDS.1277 or g.29873.CDS.977 or g.29873.CDS.3077 or g.29873.CDS.1716 or g.29873.CDS.1685 or g.29873.CDS.3938 or g.29873.CDS.159 or g.29873.CDS.1421.
- NAD+ + Prephenate -> 3-(4-hydroxyphenyl)pyruvate + CO2 + NADH in the cytosol. prephenate dehydrogenase (EC 1.3.1.12), encoded by 1140002.4.3825_15.peg.
- 2-Oxoglutarate + L-tyrosine <-> 3-(4-hydroxyphenyl)pyruvate + L-glutamate in the cytosol. Tyrosine Transaminase (EC 2.6.1.1, 2.6.1.5, 2.6.1.57, 2.6.1.9), encoded by 1140002.4.1266_21.peg or 1140002.4.1544_21.peg or 1140002.4.2329_18.peg or 1140002.4.2870_21.peg or 1140002.4.3095_21.peg or 1140002.4.3440_20.peg or 1140002.4.3747_21.peg or 1140002.4.452_21.peg or 1140002.4.992_21.peg.
- NADP+ + Prephenate -> 3-(4-hydroxyphenyl)pyruvate + CO2 + NADPH in the cytosol. PrephenateNADP+ oxidoreductase(decarboxylating) (EC 1.3.1.13), encoded by g.29873.CDS.3501.

Genes: g.29873.CDS.771, g.29873.CDS.1277, g.29873.CDS.977, g.29873.CDS.3077, g.29873.CDS.1716, g.29873.CDS.1685, g.29873.CDS.3938, g.29873.CDS.159, g.29873.CDS.1421, 1140002.4.3825_15.peg, g.29873.CDS.3501, 1140002.4.1266_21.peg, 1140002.4.1544_21.peg, 1140002.4.2329_18.peg, 1140002.4.2870_21.peg, 1140002.4.3095_21.peg, 1140002.4.3440_20.peg, 1140002.4.3747_21.peg, 1140002.4.452_21.peg, 1140002.4.992_21.peg